Bostr.17775s0015 targets
Boechera stricta, PlantRegMap

Method: promoter motif matches that lie in conserved elements or pass the FunTFBS conservation filter

Targets with a functional binding site (FunTFBS) (270):
Bostr.0124s0040, Bostr.0556s0297, Bostr.0556s0332, Bostr.0556s0464, Bostr.0556s0599, Bostr.0568s0069, Bostr.0568s0099, Bostr.0568s0136, Bostr.0568s0142, Bostr.0568s0224, Bostr.0568s0299, Bostr.0568s0314, Bostr.0568s0525, Bostr.0568s0568, Bostr.10040s0208, Bostr.10040s0315, Bostr.10058s0043, Bostr.10199s0026, Bostr.10199s0111, Bostr.10273s0057, Bostr.10273s0149, Bostr.10273s0435, Bostr.10273s0436, Bostr.10273s0468, Bostr.10689s0052,
Bostr.10689s0102, Bostr.11793s0021, Bostr.11793s0083, Bostr.11793s0091, Bostr.12302s0039, Bostr.12645s0002, Bostr.12659s0042, Bostr.12659s0069, Bostr.12659s0086, Bostr.12659s0087, Bostr.12659s0092, Bostr.12659s0237, Bostr.13083s0005, Bostr.13129s0073, Bostr.13129s0151, Bostr.13129s0154, Bostr.13129s0176, Bostr.13129s0234, Bostr.13129s0236, Bostr.13129s0238, Bostr.13129s0290, Bostr.13129s0377, Bostr.13129s0405, Bostr.13129s0500, Bostr.13158s0068,
Bostr.13158s0142, Bostr.13158s0156, Bostr.13158s0229, Bostr.13158s0319, Bostr.13158s0320, Bostr.13175s0010, Bostr.13671s0158, Bostr.13671s0294, Bostr.13671s0425, Bostr.13671s0442, Bostr.1460s0013, Bostr.1460s0072, Bostr.1460s0073, Bostr.1460s0153, Bostr.1460s0155, Bostr.1460s0172, Bostr.15654s0021, Bostr.15654s0022, Bostr.15697s0454, Bostr.15697s0455, Bostr.15774s0010, Bostr.15774s0071, Bostr.15774s0331, Bostr.15774s0346, Bostr.16327s0002,
Bostr.16335s0039, Bostr.18351s0146, Bostr.18351s0262, Bostr.18351s0263, Bostr.18351s0286, Bostr.18351s0293, Bostr.18473s0267, Bostr.18473s0295, Bostr.18473s0373, Bostr.19046s0032, Bostr.19424s0101, Bostr.19424s0556, Bostr.19424s0573, Bostr.19424s0720, Bostr.19424s0866, Bostr.19424s0893, Bostr.19424s1124, Bostr.20129s0018, Bostr.20129s0180, Bostr.20129s0285, Bostr.20129s0289, Bostr.20129s0371, Bostr.20129s0403, Bostr.20129s0459, Bostr.2021s0059,
Bostr.20505s0170, Bostr.20903s0005, Bostr.20903s0038, Bostr.20903s0040, Bostr.20903s0104, Bostr.20903s0110, Bostr.2128s0003, Bostr.2128s0073, Bostr.2128s0154, Bostr.22252s0207, Bostr.23794s0013, Bostr.23794s0094, Bostr.23794s0156, Bostr.23794s0269, Bostr.23794s0270, Bostr.23794s0312, Bostr.23794s0326, Bostr.23794s0405, Bostr.23794s0433, Bostr.23794s0469, Bostr.23794s0500, Bostr.23794s0537, Bostr.23794s0641, Bostr.23794s0644, Bostr.23794s0708,
Bostr.23794s0731, Bostr.2392s0035, Bostr.2392s0036, Bostr.24513s0114, Bostr.24513s0150, Bostr.25219s0303, Bostr.25219s0385, Bostr.25219s0509, Bostr.25219s0510, Bostr.25219s0511, Bostr.25219s0518, Bostr.25463s0108, Bostr.25463s0120, Bostr.25463s0136, Bostr.25494s0048, Bostr.25494s0049, Bostr.25542s0214, Bostr.2570s0278, Bostr.25993s0046, Bostr.25993s0087, Bostr.25993s0088, Bostr.25993s0170, Bostr.25993s0171, Bostr.25993s0181, Bostr.25993s0200,
Bostr.25993s0309, Bostr.25993s0310, Bostr.25993s0461, Bostr.25993s0478, Bostr.25993s0519, Bostr.25993s0553, Bostr.2618s0020, Bostr.2618s0066, Bostr.26527s0030, Bostr.26527s0293, Bostr.26527s0304, Bostr.26527s0458, Bostr.26527s0459, Bostr.26675s0130, Bostr.26675s0446, Bostr.26833s0044, Bostr.26833s0045, Bostr.26833s0046, Bostr.26833s0143, Bostr.26833s0144, Bostr.26833s0180, Bostr.26833s0301, Bostr.26833s0360, Bostr.26833s0368, Bostr.26833s0408,
Bostr.26833s0409, Bostr.26833s0476, Bostr.26833s0560, Bostr.26833s0674, Bostr.26833s0713, Bostr.26833s0766, Bostr.26833s0767, Bostr.26959s0430, Bostr.27991s0006, Bostr.27991s0075, Bostr.27991s0102, Bostr.27991s0217, Bostr.27991s0218, Bostr.28625s0002, Bostr.28625s0113, Bostr.28625s0318, Bostr.2902s0033, Bostr.2902s0374, Bostr.29044s0001, Bostr.29223s0122, Bostr.29246s0020, Bostr.29827s0026, Bostr.29827s0149, Bostr.2983s0219, Bostr.30275s0061,
Bostr.30275s0062, Bostr.30275s0074, Bostr.30275s0085, Bostr.30275s0101, Bostr.30275s0152, Bostr.30275s0214, Bostr.30275s0215, Bostr.30275s0223, Bostr.30275s0226, Bostr.30275s0236, Bostr.30275s0290, Bostr.30275s0291, Bostr.30275s0305, Bostr.30275s0408, Bostr.3288s0089, Bostr.3288s0090, Bostr.3288s0095, Bostr.3288s0115, Bostr.3359s0120, Bostr.5022s0011, Bostr.5022s0065, Bostr.5022s0105, Bostr.5325s0068, Bostr.6192s0013, Bostr.6251s0077,
Bostr.6864s0035, Bostr.6864s0060, Bostr.6864s0079, Bostr.6864s0174, Bostr.6864s0205, Bostr.6864s0255, Bostr.7128s0080, Bostr.7128s0145, Bostr.7128s0146, Bostr.7128s0231, Bostr.7128s0264, Bostr.7128s0265, Bostr.7128s0289, Bostr.7128s0332, Bostr.7128s0333, Bostr.7128s0515, Bostr.7128s0526, Bostr.7128s0530, Bostr.7128s0552, Bostr.7200s0087, Bostr.7867s0225, Bostr.7867s0226, Bostr.7867s0514, Bostr.7867s0669, Bostr.7867s0708,
Bostr.7867s0720, Bostr.7867s0859, Bostr.7867s0953, Bostr.7867s0967, Bostr.7867s0983, Bostr.7867s1078, Bostr.7867s1081, Bostr.7867s1144, Bostr.7867s1216, Bostr.7867s1290, Bostr.7867s1312, Bostr.7867s1449, Bostr.7867s1535, Bostr.7867s1607, Bostr.7903s0167, Bostr.8169s0004, Bostr.9017s0018, Bostr.9638s0003, Bostr.9638s0051, Bostr.9638s0053

Targets with a motif in a conserved element (288):
Bostr.0556s0361, Bostr.0556s0401, Bostr.0556s0586, Bostr.0568s0070, Bostr.0568s0112, Bostr.0568s0161, Bostr.0568s0191, Bostr.0568s0192, Bostr.0568s0278, Bostr.0568s0307, Bostr.0568s0443, Bostr.0568s0559, Bostr.0568s0560, Bostr.0597s0001, Bostr.0597s0145, Bostr.0697s0061, Bostr.0697s0126, Bostr.10040s0116, Bostr.10040s0151, Bostr.10058s0007, Bostr.10199s0139, Bostr.10273s0050, Bostr.10273s0051, Bostr.10273s0120, Bostr.10273s0133,
Bostr.10273s0215, Bostr.10273s0236, Bostr.10273s0237, Bostr.10273s0310, Bostr.10273s0487, Bostr.11793s0046, Bostr.11793s0056, Bostr.12659s0100, Bostr.12659s0139, Bostr.12659s0207, Bostr.12659s0264, Bostr.12659s0422, Bostr.13129s0438, Bostr.13158s0008, Bostr.13158s0032, Bostr.13158s0216, Bostr.13158s0219, Bostr.13158s0341, Bostr.13208s0014, Bostr.13404s0024, Bostr.13404s0060, Bostr.13404s0061, Bostr.13671s0023, Bostr.13671s0071, Bostr.13671s0078,
Bostr.13671s0122, Bostr.13671s0420, Bostr.13671s0421, Bostr.13671s0475, Bostr.14419s0012, Bostr.14419s0057, Bostr.14547s0011, Bostr.14547s0012, Bostr.14547s0016, Bostr.1460s0051, Bostr.1460s0052, Bostr.1460s0061, Bostr.1460s0130, Bostr.15697s0011, Bostr.15697s0228, Bostr.15697s0349, Bostr.15697s0446, Bostr.15774s0172, Bostr.15774s0211, Bostr.15774s0282, Bostr.16335s0023, Bostr.18351s0284, Bostr.18351s0434, Bostr.18473s0022, Bostr.18473s0087,
Bostr.18473s0124, Bostr.18473s0193, Bostr.18473s0280, Bostr.18473s0304, Bostr.18473s0311, Bostr.18473s0345, Bostr.19046s0009, Bostr.19046s0043, Bostr.19046s0044, Bostr.19424s0063, Bostr.19424s0123, Bostr.19424s0321, Bostr.19424s0550, Bostr.19424s0551, Bostr.19424s0704, Bostr.19424s0709, Bostr.19424s0765, Bostr.19424s0832, Bostr.19424s0968, Bostr.19424s0969, Bostr.19424s0990, Bostr.19424s0991, Bostr.19424s1109, Bostr.19424s1127, Bostr.19427s0061,
Bostr.20129s0031, Bostr.20129s0041, Bostr.20129s0060, Bostr.20129s0145, Bostr.20129s0154, Bostr.20129s0201, Bostr.20129s0299, Bostr.20129s0304, Bostr.20129s0343, Bostr.20129s0372, Bostr.20129s0395, Bostr.20505s0056, Bostr.20505s0062, Bostr.20505s0098, Bostr.20505s0115, Bostr.20505s0142, Bostr.20505s0187, Bostr.20903s0186, Bostr.20968s0003, Bostr.21132s0015, Bostr.2128s0039, Bostr.2128s0078, Bostr.2128s0126, Bostr.2128s0172, Bostr.21942s0009,
Bostr.22157s0096, Bostr.22252s0030, Bostr.22252s0219, Bostr.22252s0221, Bostr.22252s0374, Bostr.23794s0039, Bostr.23794s0197, Bostr.23794s0210, Bostr.23794s0238, Bostr.23794s0259, Bostr.23794s0260, Bostr.23794s0403, Bostr.23794s0502, Bostr.23794s0653, Bostr.24340s0011, Bostr.24399s0005, Bostr.24513s0174, Bostr.24513s0200, Bostr.25219s0116, Bostr.25219s0155, Bostr.25219s0156, Bostr.25219s0209, Bostr.25219s0248, Bostr.25219s0291, Bostr.25219s0410,
Bostr.25463s0145, Bostr.25463s0233, Bostr.25463s0408, Bostr.25494s0006, Bostr.25542s0170, Bostr.25542s0191, Bostr.2570s0088, Bostr.2570s0206, Bostr.2570s0279, Bostr.25849s0016, Bostr.25993s0141, Bostr.25993s0198, Bostr.25993s0199, Bostr.25993s0213, Bostr.25993s0373, Bostr.25993s0379, Bostr.25993s0508, Bostr.2618s0044, Bostr.2618s0054, Bostr.26527s0085, Bostr.26527s0086, Bostr.26527s0164, Bostr.26527s0371, Bostr.26527s0391, Bostr.26527s0424,
Bostr.26527s0426, Bostr.26675s0074, Bostr.26675s0279, Bostr.26675s0358, Bostr.26675s0368, Bostr.26833s0060, Bostr.26833s0063, Bostr.26833s0064, Bostr.26833s0378, Bostr.26833s0563, Bostr.26833s0719, Bostr.26833s0769, Bostr.26833s0839, Bostr.26959s0115, Bostr.26959s0119, Bostr.26959s0129, Bostr.26959s0149, Bostr.26959s0150, Bostr.26959s0157, Bostr.27895s0140, Bostr.27895s0151, Bostr.27895s0152, Bostr.27991s0003, Bostr.27991s0040, Bostr.27991s0082,
Bostr.28243s0005, Bostr.28625s0030, Bostr.28625s0090, Bostr.28625s0091, Bostr.28625s0144, Bostr.28625s0245, Bostr.28625s0306, Bostr.28625s0314, Bostr.28794s0036, Bostr.2902s0059, Bostr.2902s0187, Bostr.2902s0299, Bostr.2902s0321, Bostr.2902s0350, Bostr.2902s0376, Bostr.29044s0004, Bostr.29223s0079, Bostr.29223s0080, Bostr.29223s0083, Bostr.29223s0126, Bostr.29827s0073, Bostr.29827s0235, Bostr.2983s0038, Bostr.2983s0103, Bostr.30057s0048,
Bostr.30275s0123, Bostr.30275s0200, Bostr.30275s0449, Bostr.3148s0211, Bostr.3288s0030, Bostr.3288s0042, Bostr.3288s0043, Bostr.3288s0165, Bostr.3288s0166, Bostr.3288s0186, Bostr.3359s0016, Bostr.3359s0059, Bostr.3359s0070, Bostr.3640s0033, Bostr.3640s0090, Bostr.3640s0118, Bostr.3640s0144, Bostr.3751s0046, Bostr.5022s0057, Bostr.5022s0058, Bostr.5325s0026, Bostr.5763s0019, Bostr.5763s0020, Bostr.6251s0052, Bostr.6251s0076,
Bostr.6251s0097, Bostr.6758s0034, Bostr.6864s0067, Bostr.6864s0097, Bostr.6864s0146, Bostr.6864s0214, Bostr.6864s0260, Bostr.6864s0261, Bostr.7128s0072, Bostr.7128s0239, Bostr.7128s0249, Bostr.7128s0320, Bostr.7128s0340, Bostr.7128s0677, Bostr.7200s0016, Bostr.7200s0086, Bostr.7305s0021, Bostr.7867s0083, Bostr.7867s0084, Bostr.7867s0094, Bostr.7867s0321, Bostr.7867s0335, Bostr.7867s0398, Bostr.7867s0459, Bostr.7867s0460,
Bostr.7867s0713, Bostr.7867s0823, Bostr.7867s1173, Bostr.7867s1578, Bostr.7867s1632, Bostr.7903s0015, Bostr.7903s0112, Bostr.7903s0130, Bostr.8819s0055, Bostr.8819s0094, Bostr.9345s0017, Bostr.9600s0041, Bostr.9638s0085
